L-phenylalanine biosynthesis in [Clostridium] polysaccharolyticum

Class: Amino-acid biosynthesis. Proteins placed by automatic annotation (unreviewed entries).

Sub-pathway: phenylpyruvate from prephenate
Step 1 of 1: prephenate dehydratase (EC 4.2.1.51); chorismate mutase (EC 5.4.99.5). Genes: SAMN04487772_12627 (A0A1I0EXV6)
  prephenate + H(+) = 3-phenylpyruvate + CO2 + H2O [RHEA:21648]
  chorismate = prephenate [RHEA:13897]
